A KEGG organism pathway
Organism: Hymenobacter aerilatus (Prokaryotes > Bacteria > Bacteroidota > Hymenobacter)
The steps and any description are KEGG's general ones. This genome's genes are matched to them by orthology.

[Reaction sequence 1 (genes listed for only part of it)]
1. Pyruvate => (R)-2-Methylmalate. Reaction R07399. No gene is listed for this step.
2. (R)-2-Methylmalate <=> 2-Methylmaleate. (R)-2-Methylmalate <=> 2-Methylmaleate + H2O (R03896, EC 4.2.1.35). Catalysed by 3-isopropylmalate/(R)-2-methylmalate dehydratase large subunit: leuC (MUN82_03315); 3-isopropylmalate/(R)-2-methylmalate dehydratase small subunit: leuD (MUN82_03320).
3. 2-Methylmaleate <=> D-erythro-3-Methylmalate. 2-Methylmaleate + H2O <=> D-erythro-3-Methylmalate (R03898, EC 4.2.1.35). Catalysed by 3-isopropylmalate/(R)-2-methylmalate dehydratase large subunit: leuC; 3-isopropylmalate/(R)-2-methylmalate dehydratase small subunit: leuD.
4. D-erythro-3-Methylmalate <=> 2-Oxobutanoate. 2-Oxobutanoate + CO2 + NADH + H+ <=> D-erythro-3-Methylmalate + NAD+ (R00994, EC 1.1.1.85). Catalysed by 3-isopropylmalate dehydrogenase: leuB (MUN82_03325).

[Further reactions]
Pyruvate => (S)-2-Acetolactate. (S)-2-Acetolactate + CO2 <=> 2 Pyruvate (R00226, EC 2.2.1.6). Catalysed by acetolactate synthase I/II/III large subunit: ilvB (MUN82_03065); acetolactate synthase I/III small subunit: ilvN (MUN82_03070).
Itaconate <=> Itaconyl-CoA. ATP + Itaconate + CoA <=> ADP + Orthophosphate + Itaconyl-CoA (R02404, EC 6.2.1.5). Catalysed by succinyl-CoA synthetase alpha subunit: sucD (MUN82_14185); succinyl-CoA synthetase beta subunit: sucC (MUN82_12395).

The pathway described above: C5-Branched dibasic acid metabolism - Hymenobacter aerilatus
KEGG pathway haei00660
Class: Metabolism > Carbohydrate metabolism
